Organism: Musa acuminata
Source: BananaCyc enzyme list, placed on PMN pathways by enzyme name (computationally predicted pathway/genome database)

Steps:
1. L-quinate + (E)-4-coumaroyl-CoA => trans-5-O-(4-coumaroyl)-D-quinate + coenzyme A (EC 2.3.1.133)
   no enzyme is linked to this step in the database
2. shikimate + (E)-4-coumaroyl-CoA => 4-coumaroylshikimate + coenzyme A (EC 2.3.1.133)
   enzyme: shikimate O-hydroxycinnamoyltransferase, encoded by MA10_G02420, MA10_G22410, MA10_G23880, MA03_G14260, MA07_G13830, MA05_G04310, MA05_G06420
3. 4-coumaroylshikimate + NADPH + dioxygen + H+ => 5-O-caffeoylshikimate + NADP+ + H2O (EC 1.14.13.36)
   enzyme: p-coumaroyl ester 3'-hydroxylase, encoded by MA11_G11360, MA04_G10100, MA08_G24760
4. 5-O-caffeoylshikimate + coenzyme A => (E)-caffeoyl-CoA + shikimate (EC 2.3.1)
   enzyme: caffeoyl-CoA:shikimate O-(hydroxycinnamoyl)transferase, encoded by MA06_G03660, MA01_G20460, MA07_G16250, MA08_G21440
5. H+ + trans-5-O-(4-coumaroyl)-D-quinate + dioxygen + NADPH => chlorogenate + H2O + NADP+ (EC 1.14.13.36)
   enzyme: trans-5-O-(4-coumaroyl)-D-quinate,NADPH:oxygen oxidoreductase (3-hydroxylating), encoded by MA11_G11360, MA04_G10100, MA08_G24760
   follows step 1
6. chlorogenate + coenzyme A <=> (E)-caffeoyl-CoA + L-quinate (EC 2.3.1)
   no enzyme is linked to this step in the database
7. S-adenosyl-L-methionine + (E)-caffeoyl-CoA => H+ + feruloyl-CoA + S-adenosyl-L-homocysteine (EC 2.1.1.104)
   enzyme: caffeoyl-CoA O-methyltransferase, encoded by MA10_G03210, MA10_G03220, MA06_G15450, MA06_G38330, MA02_G06330, MA02_G06380, MA02_G06390, MA02_G06750, MA02_G06800, MA02_G19570, MA03_G06130, MA08_G19800, MA08_G24230, MA09_G23950, MA09_G25700
   follows step 4

Genes (29): MA10_G02420, MA10_G22410, MA10_G23880, MA03_G14260, MA07_G13830, MA05_G04310, MA05_G06420, MA11_G11360, MA04_G10100, MA08_G24760, MA06_G03660, MA01_G20460, MA07_G16250, MA08_G21440, MA10_G03210, MA10_G03220, MA06_G15450, MA06_G38330, MA02_G06330, MA02_G06380, MA02_G06390, MA02_G06750, MA02_G06800, MA02_G19570, MA03_G06130, MA08_G19800, MA08_G24230, MA09_G23950, MA09_G25700

The pathway described above is: chlorogenic acid biosynthesis I

Identifier: PWY-6039
Pathway class: Cinnamate Biosynthesis
Linked pathways: (E)-4-coumaroyl-CoA -> phenylpropanoid biosynthesis, initial reactions
Evidence in the reference record: computational

Summary (from the reference record of this pathway):
Chlorogenic acids (CGAs) are a group of soluble phenolic compounds that are produced by a variety of plants, including Coffea canephora (robusta coffee). CGAs include esters formed between certain hydroxycinnamic acids and quinate or its derivative shikimate. The most common CGA compound is 5-caffeoylquinate (5-CQA) [PMID 17333503]. Other main groups of CGAs identified in green coffee beans include other CQA isomers, as well as dicaffeoylquinic and feruloylquinic acid isomers [PMID 12861362]. CGAs fulfil various physiological roles in plants. For example, they are known to be involved in the protection of plants from abiotic stresses such as UV damage and in increased resistance to bacterial infections [PMID 15107863]. Biosynthesis of 5-CQA can be catalyzed by the cytochrome P450 enzyme, CYP98A36. However, that enzyme can only hydroxylate the chlorogenic acid precursor 4-coumaroyl quinate. Another enzyme, CYP98A35, is able to metabolize both 4-coumaroyl quinate and 4-coumaroylshikimate with the same efficiency. CGA biosynthesis and accumulation occurred mainly in the shoot tip and in the phloem of the vascular bundles. The biosynthetic activity of chlorogenic acids was clearly reduced in ripening and ripe seeds, especially in Coffea canephora [PMID 18069248]. An alternate pathway for CGA biosynthesis is described in chlorogenic acid biosynthesis II.
